Menaquinone biosynthesis in Streptomonospora litoralis M2

Genome GCF_004323735.1 (Actinomycetota); 8 of 12 orthologous groups present.

- MenF, Isochorismate synthase (COG1169; EC 5.4.4.2): EKD16_RS13665 (WP_242677431.1, 412 aa), EKD16_RS14025 (WP_131098796.1, 396 aa)
  chorismate = isochorismate
- MenD, 2-succinyl-5-enolpyruvyl-6-hydroxy-3-cyclohexene-1-carboxylate synthase (COG1165; EC 2.2.1.9): EKD16_RS13675 (WP_131098740.1, 576 aa)
  isochorismate + 2-oxoglutarate + H(+) = 5-enolpyruvoyl-6-hydroxy-2-succinyl-cyclohex-3-ene-1-carboxylate + CO2
- MenH, 2-succinyl-6-hydroxy-2,4-cyclohexadiene-1-carboxylate synthase (COG0596; EC 4.2.99.20): EKD16_RS00845 (WP_131096613.1, 306 aa), EKD16_RS01120 (WP_131096656.1, 255 aa), EKD16_RS01650 (WP_131096751.1, 241 aa), EKD16_RS03855 (WP_131097128.1, 295 aa), EKD16_RS03895 (WP_131097136.1, 339 aa), EKD16_RS04010 (WP_131097157.1, 292 aa), EKD16_RS06970 (WP_131097630.1, 247 aa), EKD16_RS07700 (WP_165498517.1, 268 aa), EKD16_RS09260 (WP_131098010.1, 272 aa), EKD16_RS11035 (WP_131098306.1, 280 aa), EKD16_RS12345 (WP_131098515.1, 261 aa), EKD16_RS12490 (WP_131098535.1, 291 aa), EKD16_RS12785 (WP_131098589.1, 302 aa), EKD16_RS13105 (WP_242676956.1, 303 aa), EKD16_RS13480 (WP_131098705.1, 228 aa), EKD16_RS15315 (WP_131099011.1, 304 aa), EKD16_RS16095 (WP_131099138.1, 277 aa), EKD16_RS18880 (WP_131099669.1, 531 aa), EKD16_RS19305 (WP_131099866.1, 313 aa), EKD16_RS19410 (WP_207391353.1, 305 aa), EKD16_RS19510 (WP_131099968.1, 319 aa), EKD16_RS19625 (WP_131100028.1, 288 aa), EKD16_RS19655 (WP_242677070.1, 311 aa), EKD16_RS21220 (WP_131102845.1, 509 aa), EKD16_RS22915 (WP_131101296.1, 287 aa)
  5-enolpyruvoyl-6-hydroxy-2-succinyl-cyclohex-3-ene-1-carboxylate = (1R,6R)-6-hydroxy-2-succinyl-cyclohexa-2,4-diene-1-carboxylate + pyruvate
- MenE/FadK, O-succinylbenzoic acid-CoA ligase (COG0318; EC 6.2.1.26): EKD16_RS03925 (WP_131097142.1, 600 aa), EKD16_RS05025 (WP_131097320.1, 523 aa), EKD16_RS05030 (WP_207391432.1, 379 aa), EKD16_RS06830 (WP_131097607.1, 588 aa), EKD16_RS09910 (WP_278248942.1, 250 aa), EKD16_RS11795 (WP_131102425.1, 577 aa), EKD16_RS13690 (WP_131098742.1, 397 aa), EKD16_RS15365 (WP_131099020.1, 508 aa), EKD16_RS17270 (WP_131099329.1, 513 aa), EKD16_RS18375 (WP_131099516.1, 580 aa), EKD16_RS18830 (WP_131099651.1, 283 aa), EKD16_RS20765 (WP_131100589.1, 513 aa), EKD16_RS21520 (WP_131100838.1, 414 aa), EKD16_RS23595 (WP_131101520.1, 513 aa)
  2-succinylbenzoate + ATP + CoA = 2-succinylbenzoyl-CoA + AMP + diphosphate
- MenB, 1,4-dihydroxy-2-naphthoyl-CoA synthase (COG0447; EC 4.1.3.36): EKD16_RS13685 (WP_131098741.1, 284 aa)
  2-succinylbenzoyl-CoA + H(+) = 1,4-dihydroxy-2-naphthoyl-CoA + H2O
- FadM, 1,4-dihydroxy-2-naphthoyl-CoA hydrolase (COG0824; EC 3.1.2.28): EKD16_RS07670 (WP_207391540.1, 141 aa), EKD16_RS17675 (WP_131102732.1, 148 aa), EKD16_RS22515 (WP_131101177.1, 147 aa)
  1,4-dihydroxy-2-naphthoyl-CoA + H2O = 1,4-dihydroxy-2-naphthoate + CoA + H(+)
- MenA, 1,4-dihydroxy-2-naphthoate polyprenyltransferase (COG1575; EC 2.5.1.74): EKD16_RS07055 (WP_131097644.1, 293 aa), EKD16_RS18395 (WP_131099519.1, 332 aa)
  an all-trans-polyprenyl diphosphate + 1,4-dihydroxy-2-naphthoate + H(+) = a 2-demethylmenaquinol + CO2 + diphosphate
- Add, 6-amino-6-deoxyfutalosine deaminase (COG1816; EC 3.5.4.40): EKD16_RS00950 (WP_131096627.1, 345 aa), EKD16_RS03015 (WP_131096986.1, 365 aa), EKD16_RS12730 (WP_131098578.1, 326 aa), EKD16_RS19330 (WP_131099878.1, 375 aa), EKD16_RS20625 (WP_131100525.1, 342 aa)
  6-amino-6-deoxyfutalosine + H2O + H(+) = futalosine + NH4(+)
Not found in this genome: MenC (COG1441), MqnA (COG1427), MtnN (COG0775), MqnD (COG2107)
